Organism: Floricoccus tropicus. Proteins placed by automatic annotation (unreviewed entries).

Sub-pathway: malonyl-CoA from acetyl-CoA
Step 1 of 1: biotin carboxylase (EC 6.3.4.14). Genes: BG261_00540 (A0A1E8GQV7)
  N(6)-biotinyl-L-lysyl-[protein] + hydrogencarbonate + ATP = N(6)-carboxybiotinyl-L-lysyl-[protein] + ADP + phosphate + H(+) [RHEA:13501]
Step 1 of 1: acetyl-CoA carboxytransferase (EC 2.1.3.15). Genes: BG261_00530 (A0A1E8GQ84), accD (BG261_00535, A0A1E8GQ90)
  N(6)-carboxybiotinyl-L-lysyl-[protein] + acetyl-CoA = N(6)-biotinyl-L-lysyl-[protein] + malonyl-CoA [RHEA:54728]

Pathway: malonyl-CoA biosynthesis (lipid metabolism) in Floricoccus tropicus.
